Arginine biosynthesis in Paenimyroides aestuarii SCSIO 72103

Genome GCF_024628805.1 (Bacteroidota); 4 of 12 orthologous groups present.

- ArgD, Acetylornithine aminotransferase (COG4992; EC 2.6.1.11;EC 2.6.1.17): NPX36_RS11805 (WP_257498914.1, 411 aa), NPX36_RS12495 (WP_257499053.1, 396 aa)
- ArgE, Acetylornithine deacetylase (COG0624; EC 3.5.1.16): NPX36_RS02060 (WP_257499781.1, 462 aa), NPX36_RS04260 (WP_257500174.1, 352 aa)
- CarA, Carbamoylphosphate synthase small subunit (COG0505; EC 6.3.5.5): NPX36_RS08135 (WP_257498238.1, 371 aa)
- CarB, Carbamoylphosphate synthase large subunit (COG0458; EC 6.3.5.5): NPX36_RS13575 (WP_257499267.1, 949 aa)
Not found in this genome: ArgA (COG1246), ArgJ (COG1364), ArgB (COG0548), ArgC (COG0002), ArgD (COG0160), ArgF (COG0078), ArgG (COG0137), ArgH (COG0165)
